EMBL GEMs Sulfurimonas autotrophica DSM 16294: Nucleotide Salvage Pathway
Organism: Sulfurimonas autotrophica DSM 16294
55 reactions and 33 genes.
The model file names no subsystems; reactions are grouped by the subsystem or pathway that their identifiers have in BiGG, VMH, KEGG or MetaCyc, so a group may be only a fragment of its pathway.

reaction | equation | compartment | EC | gene rule | PMID
ADK1: Adenylate kinase | AMP + ATP <=> 2 ADP | cytosol | 2.7.4.3 | WP_013326996.1 or WP_013326998.1 | -
ADK3: Adentylate kinase (GTP) | AMP + GTP <=> ADP + GDP | cytosol | 2.7.4.4 | WP_013326998.1 | -
ADNCYC: Adenylate cyclase | ATP => CAMP + Diphosphate | cytosol | 4.6.1.1 | WP_013327024.1 | -
PDE1: 3',5'-cyclic-nucleotide phosphodiesterase | CAMP + H2O => AMP + H+ | cytosol | 3.1.4.53 | WP_013326115.1 or WP_013327809.1 | -
ADPT: Adenine phosphoribosyltransferase | Adenine + 5-Phospho-alpha-D-ribose 1-diphosphate => AMP + Diphosphate | cytosol | 2.4.2.8 | WP_041675450.1 | -
AP4AS: Ap4A synthetase | 2 ATP + H+ => P1,P4-Bis(5'-adenosyl) tetraphosphate + Diphosphate | cytosol | 2.7.7 | WP_013327201.1 | -
AP4AH: Ap4A hydrolase | P1,P4-Bis(5'-adenosyl) tetraphosphate + H2O => 2 ADP + 2 H+ | cytosol | 3.6.1.41 | - | -
ATPHs: ATP amine hydrolysis (spontaneous) | ATP + H+ + H2O => ITP + Ammonium | cytosol | 3.5.4.18 | none (spontaneous) | -
ADK4: Adentylate kinase (ITP) | AMP + ITP <=> ADP + IDP | cytosol | - | WP_013326998.1 | -
NTPP9: Nucleoside triphosphate pyrophosphorylase (itp) | H2O + ITP => H+ + IMP + Diphosphate | cytosol | 3.6.1.8 | WP_013327770.1 | -
NTD11: 5'-nucleotidase (IMP) | H2O + IMP => Inosine + Phosphate | cytosol | 3.1.3.5 | WP_013326800.1 | -
INSK: Insosine kinase | ATP + Inosine => ADP + H+ + IMP | cytosol | 2.7.1.73 | - | -
DADK: Deoxyadenylate kinase | ATP + DAMP <=> ADP + DADP | cytosol | 2.7.4.3 | WP_013326996.1 or WP_013326998.1 or WP_049765249.1 | -
NDPK8: Nucleoside-diphosphate kinase (ATP:dADP) | ATP + DADP <=> ADP + DATP | cytosol | 2.7.4.6 | WP_013326317.1 or WP_013326998.1 | -
DGK1: Deoxyguanylate kinase (dGMP:ATP) | ATP + DGMP <=> ADP + DGDP | cytosol | 2.7.4.8 | WP_013326210.1 | -
NDPK5: Nucleoside-diphosphate kinase (ATP:dGDP) | ATP + DGDP <=> ADP + DGTP | cytosol | 2.7.4.6 | WP_013326317.1 or WP_013326998.1 | -
NTPTP1: Nucleoside triphosphate tripolyhydrolase | DGTP + H2O => Deoxyguanosine + Inorganic triphosphate | cytosol | 3.1.5.1 | WP_013325820.1 | -
PUNP4: Purine-nucleoside phosphorylase (Deoxyguanosine) | Deoxyguanosine + Phosphate <=> 2-Deoxy-D-ribose 1-phosphate + Guanine | cytosol | 2.4.2.4 | - | -
TMDPP: Thymidine phosphorylase | Phosphate + Thymidine <=> 2-Deoxy-D-ribose 1-phosphate + Thymine | cytosol | 2.4.2.4 | - | -
GUAPRT: Guanine phosphoribosyltransferase | Guanine + 5-Phospho-alpha-D-ribose 1-diphosphate => GMP + Diphosphate | cytosol | 2.4.2.8 | WP_083778293.1 | -
GK1: Guanylate kinase (GMP:ATP) | ATP + GMP <=> ADP + GDP | cytosol | 2.7.4.8 | WP_013326210.1 | -
DGUNC: Diguanylate cyclase | 2 GTP => 2 Diphosphate + Cyclic diguanosine monophosphate | cytosol | - | WP_013325889.1 or WP_013326230.1 or WP_013326814.1 or WP_013326863.1 or WP_013327061.1 or WP_013327322.1 or WP_013327530.1 or WP_013327670.1 or WP_013327832.1 or WP_013327873.1 or WP_083778296.1 or WP_083778301.1 | -
GTPHs: GTP amine hydrolysis (spontaneous) | GTP + H+ + H2O => Ammonium + XTP | cytosol | - | none (spontaneous) | -
NTPP11: Nucleoside triphosphate pyrophosphorylase (xtp) | H2O + XTP => H+ + Diphosphate + Xanthosine 5'-phosphate | cytosol | 3.6.1.66 | WP_013327770.1 | -
NTD10: 5'-nucleotidase (XMP) | H2O + Xanthosine 5'-phosphate => Phosphate + Xanthosine | cytosol | 3.1.3.5 | WP_013326800.1 | -
PUNP7: Purine-nucleoside phosphorylase (Xanthosine) | Phosphate + Xanthosine <=> Alpha-D-Ribose 1-phosphate + Xanthine | cytosol | 2.4.2.1 | - | -
XPPT: Xanthine phosphoribosyltransferase | 5-Phospho-alpha-D-ribose 1-diphosphate + Xanthine => Diphosphate + Xanthosine 5'-phosphate | cytosol | 2.4.2.8 | WP_083778293.1 | -
HXPRT: Hypoxanthine phosphoribosyltransferase (Hypoxanthine) | Hypoxanthine + 5-Phospho-alpha-D-ribose 1-diphosphate => IMP + Diphosphate | cytosol | 2.4.2.8 | WP_083778293.1 | -
LDGUNPD: Linear diguanylate phosphodiesterase | H2O + 5-Phosphoguanylyl(3->5)guanosine => 2 GMP + H+ | cytosol | - | - | -
NDPK1: Nucleoside-diphosphate kinase (ATP:GDP) | ATP + GDP <=> ADP + GTP | cytosol | 2.7.4.6 | WP_013326317.1 or WP_013326998.1 | -
NDPK2: Nucleoside-diphosphate kinase (ATP:UDP) | ATP + UDP <=> ADP + UTP | cytosol | 2.7.4.6 | WP_013326317.1 or WP_013326998.1 | -
RNTR4: Ribonucleoside triphosphate reductase  UTP | Reduced thioredoxin + UTP => DUTP + H2O + Oxidized thioredoxin | cytosol | 1.17.4.2 | WP_013326061.1 | -
NDPK6: Nucleoside-diphosphate kinase (ATP:dUDP) | ATP + DUDP <=> ADP + DUTP | cytosol | 2.7.4.6 | WP_013326317.1 or WP_013326998.1 | -
NDPK3: Nucleoside-diphosphate kinase (ATP:CDP) | ATP + CDP <=> ADP + CTP | cytosol | 2.7.4.6 | WP_013326317.1 or WP_013326998.1 | -
RNTR3: Ribonucleoside triphosphate reductase  CTP | CTP + Reduced thioredoxin => DCTP + H2O + Oxidized thioredoxin | cytosol | 1.17.4.2 | WP_013326061.1 | -
NDPK7: Nucleoside-diphosphate kinase (ATP:dCDP) | ATP + DCDP <=> ADP + DCTP | cytosol | 2.7.4.6 | WP_013326317.1 or WP_013326998.1 | -
NNATr: Nicotinate-nucleotide adenylyltransferase | ATP + H+ + Nicotinate D-ribonucleotide <=> Deamino-NAD+ + Diphosphate | cytosol | 2.7.7.18 | WP_013326335.1 | -
NTD4: 5'-nucleotidase (CMP) | CMP + H2O => Cytidine + Phosphate | cytosol | 3.1.3.91 | WP_013326800.1 | -
NTD7: 5'-nucleotidase (AMP) | AMP + H2O => Adenosine + Phosphate | cytosol | 3.1.3.5 | WP_013326800.1 | -
ADA: Adenosine deaminase | Adenosine + H+ + H2O => Inosine + Ammonium | cytosol | 3.5.4.4 | WP_013326514.1 | -
ADNK1: Adenosine kinase | Adenosine + ATP => ADP + AMP + H+ | cytosol | 2.7.1.74 | WP_013326998.1 | -
NTD8: 5'-nucleotidase (dGMP) | DGMP + H2O => Deoxyguanosine + Phosphate | cytosol | 3.1.3.89 | - | -
RNDR1: Ribonucleoside-diphosphate reductase (ADP) | ADP + Reduced thioredoxin => DADP + H2O + Oxidized thioredoxin | cytosol | 1.17.4.1 | WP_013325814.1 and WP_013327952.1 | -
RNDR2: Ribonucleoside-diphosphate reductase (GDP) | GDP + Reduced thioredoxin => DGDP + H2O + Oxidized thioredoxin | cytosol | 1.17.4.1 | WP_013325814.1 and WP_013327952.1 | -
RNDR3: Ribonucleoside-diphosphate reductase (CDP) | CDP + Reduced thioredoxin => DCDP + H2O + Oxidized thioredoxin | cytosol | 1.17.4.1 | WP_013325814.1 and WP_013327952.1 | -
RNDR4: Ribonucleoside-diphosphate reductase (UDP) | Reduced thioredoxin + UDP => DUDP + H2O + Oxidized thioredoxin | cytosol | 1.17.4.1 | WP_013325814.1 and WP_013327952.1 | -
URIDK2r: Uridylate kinase (dUMP) | ATP + DUMP <=> ADP + DUDP | cytosol | 2.7.4.9 | WP_013326904.1 | -
RNTR1: Ribonucleoside triphosphate reductase  ATP | ATP + Reduced thioredoxin => DATP + H2O + Oxidized thioredoxin | cytosol | 1.17.4.2 | WP_013326061.1 | -
RNTR2: Ribonucleoside triphosphate reductase  GTP | GTP + Reduced thioredoxin => DGTP + H2O + Oxidized thioredoxin | cytosol | 1.17.4.2 | WP_013326061.1 | -
TMDK1: Thymidine kinase (ATP:thymidine) | ATP + Thymidine => ADP + DTMP + H+ | cytosol | 2.7.1.21 | WP_013326904.1 | -
DTMPK: DTMP kinase | ATP + DTMP <=> ADP + DTDP | cytosol | 2.7.4.9 | WP_013326904.1 | -
NDPK4: Nucleoside-diphosphate kinase (ATP:dTDP) | ATP + DTDP <=> ADP + DTTP | cytosol | 2.7.4.6 | WP_013326317.1 or WP_013326998.1 | -
NTD2: 5'-nucleotidase (UMP) | H2O + UMP => Phosphate + Uridine | cytosol | 3.1.3.5 | WP_013326800.1 | -
URIK2: Uridine kinase (GTP:Uridine) | GTP + Uridine => GDP + H+ + UMP | cytosol | 2.7.1.48 | - | -
UMPK: UMP kinase | ATP + UMP <=> ADP + UDP | cytosol | 2.7.4.4 | WP_013326541.1 | -

Genes: WP_013326514.1, WP_013326996.1, WP_013326998.1, WP_013327024.1, WP_041675450.1, WP_013327201.1, WP_049765249.1, WP_013326210.1, WP_013325889.1, WP_013326230.1, WP_013326814.1, WP_013326863.1, WP_013327061.1, WP_013327322.1, WP_013327530.1, WP_013327670.1, WP_013327832.1, WP_013327873.1, WP_083778296.1, WP_083778301.1, WP_013326904.1, WP_083778293.1, WP_013326317.1, WP_013326335.1, WP_013326800.1, WP_013327770.1, WP_013325820.1, WP_013326115.1, WP_013327809.1, WP_013325814.1, WP_013327952.1, WP_013326061.1, WP_013326541.1